Isoprenoid biosynthesis in Metabacillus sediminilitoris DSL-17

Genome GCF_009720625.1 (Bacilli); 11 of 18 orthologous groups present.

- GlpA, Glycerol-3-phosphate dehydrogenase (COG0578; EC 1.1.5.3): GMB29_RS07905 (WP_136351811.1, 559 aa), GMB29_RS25390 (WP_136357081.1, 559 aa)
- GpsA, Glycerol-3-phosphate dehydrogenase (COG0240; EC 1.1.1.94): GMB29_RS16615 (WP_168733739.1, 343 aa)
- GldA, Glycerol dehydrogenase (COG0371; EC 1.1.1.6): GMB29_RS15295 (WP_136356783.1, 407 aa)
- LldD, Isopentenyl-diphosphate delta-isomerase (COG1304; EC 5.3.3.2): GMB29_RS16645 (WP_136351100.1, 351 aa)
- Dxr, 1-deoxy-D-xylulose 5-phosphate reductoisomerase (COG0743; EC 1.1.1.267): GMB29_RS17245 (WP_136351212.1, 383 aa)
- IspA, Geranylgeranyl pyrophosphate synthase (COG0142; EC 2.5.1.10): GMB29_RS16570 (WP_136351086.1, 320 aa), GMB29_RS19095 (WP_227551391.1, 294 aa), GMB29_RS22825 (WP_136352621.1, 313 aa)
- IspD, 2-C-methyl-D-erythritol 4-phosphate cytidylyltransferase (COG1211; EC 2.7.7.60): GMB29_RS00600 (WP_136357967.1, 223 aa)
- IspE, 4-diphosphocytidyl-2-C-methyl-D-erythritol 2-phosphate synthase (COG1947; EC 2.7.1.148): GMB29_RS00290 (WP_136358252.1, 289 aa)
- IspF, 2-C-methyl-D-erythritol 2,4-cyclodiphosphate synthase (COG0245; EC 4.6.1.12): GMB29_RS00605 (WP_136357965.1, 159 aa)
- IspG, 4-hydroxy-3-methylbut-2-enyl diphosphate synthase IspG/GcpE (COG0821; EC 1.17.7.1;EC 1.17.7.3): GMB29_RS19730 (WP_196305279.1, 365 aa)
- IspH, 4-Hydroxy-3-methylbut-2-enyl diphosphate reductase IspH (COG0761; EC 1.17.7.4): GMB29_RS19785 (WP_136353249.1, 314 aa)
Not found in this genome: DAK1 (COG2376), PksG (COG3425), HMG1 (COG1257), ERG12 (COG1577), ERG8 (COG3890), MVD1 (COG3407), Idi (COG1443)
